Glycerol degradation via glycerol kinase pathway in Schistosoma japonicum

Class: Polyol metabolism. Proteins placed by automatic annotation (unreviewed entries).

Other members. Genes: Q5C1C4, EWB00_003043 (A0A4Z2D9M6)
